A KEGG organism pathway
Organism: Brasilonema sennae (Prokaryotes > Bacteria > Cyanobacteriota > Brasilonema)
Genes are placed on KEGG's reference pathway by orthology. The organism may not use every step.
Only part of this genome's gene assignments is listed here.

Reactions:
  Sulfate => Adenylyl sulfate. ATP + Sulfate <=> Diphosphate + Adenylyl sulfate (R00529, EC 2.7.7.4). Catalysed by sulfate adenylyltransferase: sat (DP114_26455).

Other genes on the map:
  DP114_32505: aspartate-semialdehyde dehydrogenase [K00133; EC 1.2.1.11]

The pathway described above: Monobactam biosynthesis - Brasilonema sennae
KEGG pathway bsen00261
Class: Metabolism > Biosynthesis of other secondary metabolites

Monobactams are beta-lactam antibiotics containing a monocyclic beta-lactam nucleus, which is structurally different from penicillin and cephalosporin core structures with another fused ring. This diagram shows biosynthesis of nocardicin A, a naturally occurring monobactam, via the pentapeptide formed by condensation of L-4-hydroxyphenylglycine (L-pHPG), L-arginine and L-serine. Other naturally occurring monobactams are also shown but the biosynthetic pathway is not yet fully characterized. Sulfazecin and other 3-aminomonobactamic acid derivatives are derived from serine or threonine, and tabtoxinine-beta-lactam is a phytotoxin. Aztreonam, a synthetic monobactam originally isolated as SQ 26,180 from Chromobacterium violaceum, is the first clinically used monobactam.
